Sulfur metabolism in Edolisoma coerulescens

Class: Energy metabolism. Proteins placed by automatic annotation (unreviewed entries).

Member: sulfite oxidase (EC 1.8.3.1). Genes: Suox (EDOCOE_R15033, A0A7K9N465)
  sulfite + O2 + H2O = sulfate + H2O2 [RHEA:24600]
